UDP-N-acetyl-alpha-D-glucosamine biosynthesis in Streptomyces apricus

Class: Nucleotide-sugar biosynthesis. Proteins placed by automatic annotation (unreviewed entries).

Sub-pathway: UDP-N-acetyl-alpha-D-glucosamine from N-acetyl-alpha-D-glucosamine 1-phosphate
Step 1 of 1: UDP-N-acetylglucosamine diphosphorylase (EC 2.7.7.23); glucosamine-1-phosphate N-acetyltransferase (EC 2.3.1.157). Genes: glmU (FGF04_29265, A0A5B0ANH4)
  N-acetyl-alpha-D-glucosamine 1-phosphate + UTP + H(+) = UDP-N-acetyl-alpha-D-glucosamine + diphosphate [RHEA:13509]
  alpha-D-glucosamine 1-phosphate + acetyl-CoA = N-acetyl-alpha-D-glucosamine 1-phosphate + CoA + H(+) [RHEA:13725]
